Tetrahydrobiopterin biosynthesis in Rynchops niger

Class: Cofactor biosynthesis. Proteins placed by automatic annotation (unreviewed entries).

Other members. Genes: Pts (RYNNIG_R07194, A0A7L1KE79)
